A KEGG organism pathway
Organism: Aeromonas caviae (Prokaryotes > Bacteria > other Gammaproteobacteria > Aeromonas)
Derived from the reference map by orthology, which does not show that the pathway is active here.
Only part of this genome's gene assignments is listed here.

Reactions:
L-Tyrosine <=> 3-(4-Hydroxyphenyl)pyruvate. L-Tyrosine + 2-Oxoglutarate <=> 3-(4-Hydroxyphenyl)pyruvate + L-Glutamate (R00734, EC 2.6.1.1, 2.6.1.9). Catalysed by aspartate aminotransferase: VI35_13375; histidinol-phosphate aminotransferase: VI35_10550.
Prephenate => 3-(4-Hydroxyphenyl)pyruvate. Prephenate + NAD+ <=> 3-(4-Hydroxyphenyl)pyruvate + CO2 + NADH + H+ (R01728, EC 1.3.1.12). Catalysed by chorismate mutase / prephenate dehydrogenase: tyrA (VI35_07155).

The pathway described above: Novobiocin biosynthesis - Aeromonas caviae
KEGG pathway acav00401
Class: Metabolism > Biosynthesis of other secondary metabolites
